Multi-process regulation > SnRK1-kinase regulatory system > SnRK1 protein kinase complex > catalytic subunit alpha
Brassica oleracea, MapMan bin assignment (PLAZA 5.0)

Identifier: 27.3.1.1
Parent bin: Multi-process regulation > SnRK1-kinase regulatory system > SnRK1 protein kinase complex

Genes assigned to this bin (7):
BolC5t35115H, BolC7t45676H, BolC3t16244H, BolC7t44327H, BolC1t05926H, BolC4t26168H, BolC2t11591H
